Pathway: Butanoate metabolism - Bacillus haikouensis
KEGG pathway bhai00650
Organism: Bacillus haikouensis (Prokaryotes > Bacteria > Bacilli > Bacillus)
Derived from the reference map by orthology, which does not show that the pathway is active here.
Class: Metabolism > Carbohydrate metabolism

Ketone body biosynthesis, acetyl-CoA => acetoacetate/3-hydroxybutyrate/acetone (module M00088, partly present):
Step 1: Acetyl-CoA <=> Acetoacetyl-CoA. 2 Acetyl-CoA <=> CoA + Acetoacetyl-CoA (R00238, EC 2.3.1.9). Catalysed by acetyl-CoA C-acetyltransferase: KJK41_07365, KJK41_14715, KJK41_20990.
Step 2: Acetoacetyl-CoA + Acetyl-CoA => (S)-3-Hydroxy-3-methylglutaryl-CoA. Reaction R01978. No gene is listed for this step.
Step 3: (S)-3-Hydroxy-3-methylglutaryl-CoA => Acetoacetate + Acetyl-CoA. (S)-3-Hydroxy-3-methylglutaryl-CoA <=> Acetyl-CoA + Acetoacetate (R01360, EC 4.1.3.4). Catalysed by hydroxymethylglutaryl-CoA lyase: KJK41_14720.
Step 4: Acetoacetate <=> (R)-3-Hydroxybutanoate. (R)-3-Hydroxybutanoate + NAD+ <=> Acetoacetate + NADH + H+ (R01361, EC 1.1.1.30). Catalysed by 3-hydroxybutyrate dehydrogenase: KJK41_06820, KJK41_17245.
Step 5: From the product of step 3: Acetoacetate => Acetone. Reaction R01366. No gene is listed for this step.

Further reactions:
Succinate semialdehyde => Succinate. Succinate semialdehyde + NAD+ + H2O <=> Succinate + NADH + H+ (R00713, EC 1.2.1.16). Catalysed by succinate-semialdehyde dehydrogenase / glutarate-semialdehyde dehydrogenase: KJK41_05820.
Succinate semialdehyde => Succinate. Succinate semialdehyde + NADP+ + H2O <=> Succinate + NADPH + H+ (R00714, EC 1.2.1.16, 1.2.1.79). Catalysed by succinate-semialdehyde dehydrogenase / glutarate-semialdehyde dehydrogenase: KJK41_05820.
Acetoacetate <=> Acetoacetyl-CoA. Succinyl-CoA + Acetoacetate <=> Succinate + Acetoacetyl-CoA (R00410, EC 2.8.3.5). Catalysed by 3-oxoacid CoA-transferase subunit A: KJK41_14710; 3-oxoacid CoA-transferase subunit B: KJK41_14705.
Acetoacetyl-CoA <=> Acetoacetate. Acetoacetyl-CoA + Acetate <=> Acetoacetate + Acetyl-CoA (R01359, EC 2.8.3.8). Catalysed by acetate CoA/acetoacetate CoA-transferase alpha subunit: KJK41_13755; acetate CoA/acetoacetate CoA-transferase beta subunit: KJK41_13750.
Succinate <=> Fumarate. Quinone + Succinate <=> Hydroquinone + Fumarate (R02164, EC 1.3.5.1). Catalysed by succinate dehydrogenase flavoprotein subunit: sdhA (KJK41_16470); succinate dehydrogenase iron-sulfur subunit: sdhB (KJK41_16465); succinate dehydrogenase cytochrome b subunit: KJK41_16475.
Pyruvate => (S)-2-Acetolactate. (S)-2-Acetolactate + CO2 <=> 2 Pyruvate (R00226, EC 2.2.1.6). Catalysed by acetolactate synthase I/II/III large subunit: ilvB (KJK41_02360); acetolactate synthase I/III small subunit: ilvN (KJK41_02365).
Pyruvate => Acetyl-CoA. 2 Reduced ferredoxin + Acetyl-CoA + CO2 + 2 H+ <=> 2 Oxidized ferredoxin + Pyruvate + CoA (R01196, EC 1.2.7.11). Catalysed by 2-oxoglutarate/2-oxoacid ferredoxin oxidoreductase subunit alpha: KJK41_09620; 2-oxoglutarate/2-oxoacid ferredoxin oxidoreductase subunit beta: KJK41_09625.
Butanoyl-CoA <=> Butanoylphosphate. Butanoyl-CoA + Orthophosphate <=> CoA + Butanoylphosphate (R01174, EC 2.3.1.19). Catalysed by phosphate butyryltransferase: yqiS (KJK41_14925).
Butanoyl-CoA => Crotonoyl-CoA. Butanoyl-CoA + FAD <=> FADH2 + Crotonoyl-CoA (R01175, EC 1.3.8.1). Catalysed by butyryl-CoA dehydrogenase: KJK41_20975.
Butanoyl-CoA <=> Butanoic acid. Butanoyl-CoA + Acetate <=> Butanoic acid + Acetyl-CoA (R01179, EC 2.8.3.8). Catalysed by acetate CoA/acetoacetate CoA-transferase alpha subunit: KJK41_13755; acetate CoA/acetoacetate CoA-transferase beta subunit: KJK41_13750.
Butanoic acid <=> Butanoylphosphate. ATP + Butanoic acid <=> ADP + Butanoylphosphate (R01688, EC 2.7.2.7). Catalysed by butyrate kinase: buk (KJK41_14915).
Crotonoyl-CoA <=> (S)-3-Hydroxybutanoyl-CoA. (S)-3-Hydroxybutanoyl-CoA <=> Crotonoyl-CoA + H2O (R03026, EC 4.2.1.150, 4.2.1.17). Catalysed by enoyl-CoA hydratase: KJK41_02240; short-chain-enoyl-CoA hydratase: KJK41_07250.
(S)-3-Hydroxybutanoyl-CoA <=> Acetoacetyl-CoA. (S)-3-Hydroxybutanoyl-CoA + NAD+ <=> Acetoacetyl-CoA + NADH + H+ (R01975, EC 1.1.1.35). Catalysed by 3-hydroxyacyl-CoA dehydrogenase: KJK41_18295.
(S)-3-Hydroxybutanoyl-CoA <=> Acetoacetyl-CoA. (S)-3-Hydroxybutanoyl-CoA + NADP+ <=> Acetoacetyl-CoA + NADPH + H+ (R01976, EC 1.1.1.157). Catalysed by 3-hydroxybutyryl-CoA dehydrogenase: KJK41_02255, KJK41_20985.
(R)-3-Hydroxybutanoyl-CoA <=> Poly-beta-hydroxybutyrate. n (R)-3-Hydroxybutanoyl-CoA <=> Poly-beta-hydroxybutyrate + n CoA (R04254, EC 2.3.1.304). Catalysed by poly[(R)-3-hydroxyalkanoate] polymerase subunit PhaC: KJK41_19175.

Compounds on the reference map, across all species:
Pyruvate; Acetyl-CoA; L-Glutamate; 2-Oxoglutarate; Succinate; Succinyl-CoA; Fumarate; Methanol; Butanoyl-CoA; Acetoacetate; Acetone; Succinate semialdehyde; Butanoic acid; Acetoacetyl-CoA; 4-Aminobutanoate; (S)-3-Hydroxy-3-methylglutaryl-CoA; (R)-Malate; Diacetyl; (R)-Acetoin; Crotonoyl-CoA; 4-Hydroxybutanoic acid; (R)-3-Hydroxybutanoate; (S)-3-Hydroxybutanoyl-CoA; Maleic acid; Butanal; (S)-Acetoin; Propan-2-ol; Vinylacetyl-CoA; Glutaconyl-1-CoA; Butanoylphosphate; 2-Hydroxyglutarate; (R,R)-Butane-2,3-diol; (S,S)-Butane-2,3-diol; 2-Hydroxyglutaryl-CoA; (R)-3-Hydroxybutanoyl-CoA; (R)-3-((R)-3-Hydroxybutanoyloxy)butanoate; (S)-2-Acetolactate; 1-Butanol; Poly-beta-hydroxybutyrate; 3-Butynoate; 3-Butyn-1-al; 3-Butyn-1-ol; 4-Hydroxybutyryl-CoA; Methyl acetate; meso-2,3-Butanediol; Propane; Butane

Related pathways:
Glycolysis / Gluconeogenesis; Citrate cycle (TCA cycle); Alanine, aspartate and glutamate metabolism; Arginine and proline metabolism; Pyruvate metabolism; Vitamin B6 metabolism
